A KEGG organism pathway
Organism: Haliotis cracherodii (black abalone) (Eukaryotes > Animals > other Protostomes > Mollusks)
Genes are placed on KEGG's reference pathway by orthology. The organism may not use every step.
Only part of this genome's gene assignments is listed here.

Genes
139458760: DNA polymerase epsilon subunit 3 [K02326; EC 2.7.7.7]
139444931: RuvB-like protein 1 [K04499; EC 5.6.2.4]
139465692: ubiquitin carboxyl-terminal hydrolase L5 [K05610; EC 3.4.19.12]
139468308: actin, cytoplasmic-like [K05692]
139480586: actin-1-like [K05692]
139478630: histone deacetylase 1/2 [K06067; EC 3.5.1.98]
139464907: transformation/transcription domain-associated protein [K08874]
139441944: transcription factor YY [K09201]
139474047: histone-binding protein RBBP4 [K10752]
139442721: histone acetyltransferase HTATIP [K11304; EC 2.3.1.48]
139463857: enhancer of polycomb-like protein [K11322]
139478541: DNA methyltransferase 1-associated protein 1 [K11324]
139461759: RuvB-like protein 2 [K11338; EC 5.6.2.3]
139459518: mortality factor 4-like protein 1 [K11339]
139477829: YEATS domain-containing protein 4 [K11341]
139478920: MRG-binding protein [K11343]
139475748: chromatin modification-related protein EAF6 [K11344]
139447399: methyl-CpG-binding domain protein 2 [K11590]
139479875: SWI/SNF-related matrix-associated actin-dependent regulator of chromatin subfamily A member 2/4 [K11647; EC 5.6.2.-]
139456511: SWI/SNF-related matrix-associated actin-dependent regulator of chromatin subfamily B member 1 [K11648]
139463923: SWI/SNF-related matrix-associated actin-dependent regulator of chromatin subfamily C [K11649]
139465040: SWI/SNF-related matrix-associated actin-dependent regulator of chromatin subfamily D [K11650]
139465765: SWI/SNF-related matrix-associated actin-dependent regulator of chromatin subfamily E member 1 [K11651]
139467004: actin-like protein 6B [K11652]
139449553: SWI/SNF-related matrix-associated actin-dependent regulator of chromatin subfamily A member 5 [K11654; EC 5.6.2.-]
139444375: bromodomain adjacent to zinc finger domain protein 1A [K11655]
139461406: chromatin accessibility complex protein 1 [K11656]
139466738: bromodomain adjacent to zinc finger domain protein 1B [K11658]
139443981: metastasis-associated protein MTA [K11660]
139472279: helicase SRCAP/SWR1 [K11661; EC 5.6.2.-]
139474782: actin-related protein 6 [K11662]
139448105: zinc finger HIT domain-containing protein 1 [K11663]
139444184: chromatin-remodeling ATPase INO80 [K11665; EC 5.6.2.-]
139464245: INO80 complex subunit C [K11667]
139449538: nuclear factor related to kappa-B-binding protein [K11671]
139458769: actin-related protein 5 [K11672]
139445069: actin-related protein 8 [K11673]
139464023: microspherule protein 1 [K11674]
139468021: nucleosome-remodeling factor 38 kDa subunit [K11726; EC 3.6.1.1]
139445119: protein polybromo-1 [K11757]
139468415: zinc finger protein ubi-d4 [K13196]
139442495: BRG1-associated factor 45A [K22197]
139449457: transcriptional repressor p66 [K23194]
139456262: B-cell CLL/lymphoma 7 protein [K25605]

This pathway is ATP-dependent chromatin remodeling - Haliotis cracherodii (black abalone).
KEGG pathway hcra03082
Class: Genetic Information Processing > Chromosome
